A KEGG organism pathway
Organism: Telluria mixta (Prokaryotes > Bacteria > Betaproteobacteria > Telluria)
Genes are placed on KEGG's reference pathway by orthology. The organism may not use every step.

Reaction sequence 1 (genes listed for only part of it):
1) Pyruvate => (R)-2-Methylmalate. Reaction R07399. No gene is listed for this step.
2) (R)-2-Methylmalate <=> 2-Methylmaleate. (R)-2-Methylmalate <=> 2-Methylmaleate + H2O (R03896, EC 4.2.1.35). Catalysed by 3-isopropylmalate/(R)-2-methylmalate dehydratase large subunit: leuC (P0M04_16635); 3-isopropylmalate/(R)-2-methylmalate dehydratase small subunit: leuD (P0M04_16645).
3) 2-Methylmaleate <=> D-erythro-3-Methylmalate. 2-Methylmaleate + H2O <=> D-erythro-3-Methylmalate (R03898, EC 4.2.1.35). Catalysed by 3-isopropylmalate/(R)-2-methylmalate dehydratase large subunit: leuC; 3-isopropylmalate/(R)-2-methylmalate dehydratase small subunit: leuD.
4) D-erythro-3-Methylmalate <=> 2-Oxobutanoate. 2-Oxobutanoate + CO2 + NADH + H+ <=> D-erythro-3-Methylmalate + NAD+ (R00994, EC 1.1.1.85). Catalysed by 3-isopropylmalate dehydrogenase: leuB (P0M04_16650).

Further reactions:
* Pyruvate => Parapyruvate. Parapyruvate <=> 2 Pyruvate (R00008, EC 4.1.3.17). Catalysed by 4-hydroxy-4-methyl-2-oxoglutarate aldolase: ligK (P0M04_30045).
* Pyruvate => (S)-2-Acetolactate. (S)-2-Acetolactate + CO2 <=> 2 Pyruvate (R00226, EC 2.2.1.6). Catalysed by acetolactate synthase I/II/III large subunit: P0M04_03485, P0M04_05495, P0M04_17980, ilvB (P0M04_19760), P0M04_30130, P0M04_30320; acetolactate synthase I/III small subunit: ilvN (P0M04_17985).
* Itaconate <=> Itaconyl-CoA. ATP + Itaconate + CoA <=> ADP + Orthophosphate + Itaconyl-CoA (R02404, EC 6.2.1.5). Catalysed by succinyl-CoA synthetase alpha subunit: sucD (P0M04_11750); succinyl-CoA synthetase beta subunit: sucC (P0M04_11745).

This pathway is C5-Branched dibasic acid metabolism - Telluria mixta.
KEGG pathway tmj00660
Class: Metabolism > Carbohydrate metabolism
